Formation of the ternary complex, and subsequently, the 43S complex

Organism: Mus musculus
Source: Reactome R-MMU-72695

Inferred computationally, by protein orthology, from the curated human pathway; names of forms and residue numbers follow that pathway's proteins.

Part of: Cap-dependent Translation Initiation

PMID: 1104615, 641056, 592399, 429297

Steps in order:

Reaction 1: De novo formation of eIF2:GTP
Inputs: EIF2S1:EIF2S2:EIF2S3 + GTP
Outputs: eIF2:GTP
Takes place in: cytosol
Where:
  EIF2S1:EIF2S2:EIF2S3 = complex of Eif2s3x, EIF2S2, Eif2s1
  eIF2:GTP = complex of EIF2S1:EIF2S2:EIF2S3, GTP
PMID: 1104615
Followed by: step 2

Reaction 2: Met-tRNAi binds to eIF2:GTP to form the ternary complex
Inputs: Met-tRNAi + eIF2:GTP
Outputs: ternary complex
Takes place in: cytosol
Activators (+): GTP
Where:
  ternary complex = complex of Met-tRNAi, eIF2:GTP
PMID: 1104615
Follows, from another pathway: eIF2 activation (in Recycling of eIF2:GDP)
Followed by: step 3

Reaction 3: Formation of the 43S pre-initiation complex
Inputs: ternary complex + 40S:eIF3:eIF1A
Outputs: 43S complex
Takes place in: cytosol
Where:
  40S:eIF3:eIF1A = complex of 40S ribosomal complex, EIF1AX, eIF3 subunits complex
  40S ribosomal complex = complex of RPS26, Rps25, Rps11, RPS16, Rps10, Rps5, Rps12, RPS19, Rps18, RPS17, RPS15A, Rps21, RPS9, RPS4X, Uba52(77-156), RPS2(1-293), RPS13, RPS3A (Rps3a1), RPS14, RPS29, Rps3, Rps28, Rps6, Rps7, RPS27,RPS27L, Rps8, Rpsa, FAU, Rps20, Rps24, Rps15, RPS23, Ghost homologue of 18S rRNA
  RPS27,RPS27L = any of RPS27, Rps27l
  eIF3 subunits complex = complex of EIF3E, EIF3B, EIF3K, EIF3D, EIF3C, EIF3I, EIF3H, EIF3L, EIF3M, Homologues of EIF3J, EIF3A, EIF3G, EIF3F
  Homologues of EIF3J = any of Eif3j1, Eif3j2
  43S complex = complex of 40S ribosomal complex, EIF1AX, ternary complex, eIF3 subunits complex
PMID: 641056, 592399, 429297

Genes (51): Eif1ax, Eif2s1, Eif2s2, Eif2s3x, Eif3a, Eif3b, Eif3c, Eif3d, Eif3e, Eif3f, Eif3g, Eif3h, Eif3i, Eif3j1, Eif3j2, Eif3k, Eif3l, Eif3m, Fau, Rps10, Rps11, Rps12, Rps13, Rps14, Rps15, Rps15a, Rps16, Rps17, Rps18, Rps19, Rps2, Rps20, Rps21, Rps23, Rps24, Rps25, Rps26, Rps27, Rps27l, Rps28, Rps29, Rps3, Rps3a1, Rps4x, Rps5, Rps6, Rps7, Rps8, Rps9, Rpsa, Uba52